Organism: Zea mays Ky21
Source: MaizeGDB_E2P2_Ky21 E2P2 pathway table (computationally predicted pathway/genome database)

Reactions in order:
1. chorismate + L-glutamine => 4-amino-4-deoxychorismate + L-glutamate (EC 2.6.1.85)
   enzyme: aminodeoxychorismate synthase, encoded by Zm00031ab283880
2. 4-amino-4-deoxychorismate => H+ + 4-aminobenzoate + pyruvate (EC 4.1.3.38)
   enzyme: aminodeoxychorismate lyase, encoded by Zm00031ab122880, Zm00031ab202760, Zm00031ab247350

Genes (4): Zm00031ab283880, Zm00031ab122880, Zm00031ab202760, Zm00031ab247350

The pathway described above is: 4-aminobenzoate biosynthesis

Identifier: PWY-6543
Synonyms: pABA biosynthesis I; plastidial PABA biosynthesis; PABA biosynthesis in plastids; p-aminobenzoate biosynthesis I
Pathway class: 4-Aminobenzoate Biosynthesis
Linked pathways: 4-aminobenzoate -> tetrahydrofolate biosynthesis
Evidence in the reference record: experimental

Summary (from the reference record of this pathway):
4-Aminobenzoate is an important metabolic intermediate, leading to the biosynthesis of various products such as folates, ubiquinone (in eukaryotes), and various bacterial antibiotics (e.g.. candicidin). 4-Aminobenzoate is produced from chorismate in two steps. In the first step EC 2.6.1.85, aminodeoxychorismate synthase, synthesizes 4-amino-4-deoxychorismate from chorismate and L-glutamine. The enzyme is composed from two subunit, PabA and PabB (in some organisms they are fused together into a bifunctional protein). PabA functions as a glutaminase, but only when in complex with PabB. PabB is an aminodeoxychorismate synthase that utilizes chorismate, and the nacent ammonia derived from glutamine hydrolysis by PabA, as substrates. In the absence of PabA, PabB can utilize added ammonia (at a reduced rate) to aminate chorismate and produce 4-amino-4-deoxychorismate [PMID 1637823, 2251281]. In the second step EC 4.1.3.38, aminodeoxychorismate lyase (PabC), forms the final product. The reaction involves the elimination of pyruvate from 4-amino-4-deoxychorismate with concomitant aromatization of the cyclohexadiene ring. The enzyme is classified as an α,β-lyase of the fold-type IV family, and requires pyridoxal 5'-phosphate for activity [PMID 11011151].
